Pathway: Tryptophan metabolism - Shewanella sedimentimangrovi
KEGG pathway ssem00380
Organism: Shewanella sedimentimangrovi (Prokaryotes > Bacteria > other Gammaproteobacteria > Shewanella)
Derived from the reference map by orthology, which does not show that the pathway is active here.
Class: Metabolism > Amino acid metabolism

## Reactions
* 3-Hydroxy-L-kynurenine => 3-Hydroxyanthranilate. 3-Hydroxy-L-kynurenine + H2O <=> 3-Hydroxyanthranilate + L-Alanine (R02668, EC 3.7.1.3). Catalysed by kynureninase: JYB85_17765.
* L-Tryptophan => Indole. L-Tryptophan + H2O <=> Indole + Pyruvate + Ammonia (R00673, EC 4.1.99.1). Catalysed by tryptophanase: JYB85_15820.
* L-Formylkynurenine => Formylanthranilate. L-Formylkynurenine + H2O <=> Formylanthranilate + L-Alanine (R03936, EC 3.7.1.3). Catalysed by kynureninase: JYB85_17765.
* L-Kynurenine => Anthranilate. L-Kynurenine + H2O <=> Anthranilate + L-Alanine (R00987, EC 3.7.1.3). Catalysed by kynureninase: JYB85_17765.
* 2-Oxoadipate => Glutaryl-CoA. 2-Oxoadipate + CoA + NAD+ <=> Glutaryl-CoA + CO2 + NADH + H+ (R01933, EC 1.2.1.-). Catalysed by dihydrolipoyl dehydrogenase: lpdA (JYB85_16845); 2-oxoglutarate dehydrogenase E2 component (dihydrolipoamide succinyltransferase): odhB (JYB85_07185).
* Glutaryl-CoA => Crotonoyl-CoA. Glutaryl-CoA + Electron-transferring flavoprotein <=> Crotonoyl-CoA + Reduced electron-transferring flavoprotein + CO2 (R02488, EC 1.3.8.6). Catalysed by glutaryl-CoA dehydrogenase: JYB85_03505.
* Crotonoyl-CoA => (S)-3-Hydroxybutanoyl-CoA. (S)-3-Hydroxybutanoyl-CoA <=> Crotonoyl-CoA + H2O (R03026, EC 4.2.1.17). Catalysed by 3-hydroxyacyl-CoA dehydrogenase / enoyl-CoA hydratase / 3-hydroxybutyryl-CoA epimerase: fadJ (JYB85_11390); 3-hydroxyacyl-CoA dehydrogenase / enoyl-CoA hydratase / 3-hydroxybutyryl-CoA epimerase / enoyl-CoA isomerase: fadB (JYB85_00095).
* (S)-3-Hydroxybutanoyl-CoA => Acetoacetyl-CoA. (S)-3-Hydroxybutanoyl-CoA + NAD+ <=> Acetoacetyl-CoA + NADH + H+ (R01975, EC 1.1.1.35). Catalysed by 3-hydroxyacyl-CoA dehydrogenase / enoyl-CoA hydratase / 3-hydroxybutyryl-CoA epimerase: fadJ; 3-hydroxyacyl-CoA dehydrogenase / enoyl-CoA hydratase / 3-hydroxybutyryl-CoA epimerase / enoyl-CoA isomerase: fadB.
* Acetoacetyl-CoA => Acetyl-CoA. 2 Acetyl-CoA <=> CoA + Acetoacetyl-CoA (R00238, EC 2.3.1.9). Catalysed by acetyl-CoA C-acetyltransferase: JYB85_05945.

## Compounds on the reference map, across all species
Acetyl-CoA; L-Tryptophan; Anthranilate; 2-Oxoadipate; L-Kynurenine; Indolepyruvate; Acetoacetyl-CoA; Tryptamine; Indole; Glutaryl-CoA; 3-Hydroxyanthranilate; Indole-3-acetaldehyde; 5-Hydroxy-L-tryptophan; Serotonin; Crotonoyl-CoA; Indole-3-acetate; Indole-3-ethanol; N-Acetylserotonin; 7,8-Dihydroxykynurenate; (S)-3-Hydroxybutanoyl-CoA; 7,8-Dihydro-7,8-dihydroxykynurenate; 4-(2-Aminophenyl)-2,4-dioxobutanoate; Melatonin; 4-Hydroxy-2-quinolinecarboxylic acid; 2-Aminophenol; 2-Aminophenoxazin-3-one; N-Acetylisatin; 2-Aminomuconate; N-Acetylindoxyl; Xanthurenic acid; (Indol-3-yl)acetamide; L-Formylkynurenine; 2,3-Dihydroxyindole; Indole-3-acetaldehyde oxime; 3-Indoleacetonitrile; 3-Hydroxy-L-kynurenine; (Indol-3-yl)glycolaldehyde; gamma-Oxalocrotonate; 2-Formylaminobenzaldehyde; Quinolinate; 2-Aminomuconate semialdehyde; 2-Amino-3-carboxymuconate semialdehyde; 5-Hydroxyindoleacetaldehyde; 5-Hydroxyindoleacetate; 3-Hydroxykynurenamine; 4,8-Dihydroxyquinoline; 5-Hydroxykynurenamine; 4,6-Dihydroxyquinoline; Cinnavalininate; 5-(3'-Carboxy-3'-oxopropenyl)-4,6-dihydroxypicolinate; Formyl-N-acetyl-5-methoxykynurenamine; 6-Hydroxymelatonin; 3-Methylindolepyruvate; 4-(2-Amino-3-hydroxyphenyl)-2,4-dioxobutanoate; 5-Hydroxyindolepyruvate; Formyl-5-hydroxykynurenamine; 5-Hydroxy-N-formylkynurenine; 5-Hydroxykynurenine; 4-(2-Amino-5-hydroxyphenyl)-2,4-dioxobutanoate; Formylanthranilate; 5-(2'-Formylethyl)-4,6-dihydroxypicolinate; 5-(2'-Carboxyethyl)-4,6-dihydroxypicolinate; 5-(3'-Carboxy-3'-oxopropyl)-4,6-dihydroxypicolinate; Indoxyl; 5-Methoxytryptamine; 5-Methoxyindoleacetate; 6-Hydroxykynurenate; 8-Methoxykynurenate; 3-Methoxyanthranilate; 5-Hydroxyindoleacetylglycine; 3-Methyldioxyindole; 2-Formaminobenzoylacetate; Glucobrassicin; N-Methylserotonin; N-Methyltryptamine; Skatole; Picolinic acid; Indolylmethylthiohydroximate; Indolylmethyl-desulfoglucosinolate; S-(Indolylmethylthiohydroximoyl)-L-cysteine; N-Hydroxyl-tryptamine; (R)-(Indol-3-yl)lactate; 2-Oxoindole-3-acetate

## Related pathways
* Glycolysis / Gluconeogenesis; Benzoate degradation; Phenylalanine, tyrosine and tryptophan biosynthesis; Aminobenzoate degradation; Nicotinate and nicotinamide metabolism
